Pathway: O-Antigen nucleotide sugar biosynthesis - Rhodoferax mekongensis
KEGG pathway rmk00541
Organism: Rhodoferax mekongensis (Prokaryotes > Bacteria > Betaproteobacteria > Rhodoferax)
Derived from the reference map by orthology, which does not show that the pathway is active here.
Class: Metabolism > Glycan biosynthesis and metabolism

ADP-LDmanHep biosynthesis, sedoheptulose-7P => ADP-LDmanHep (module M00064, complete in this genome)
1) Sedoheptulose 7-phosphate <=> D-glycero-beta-D-manno-Heptose 7-phosphate (R05645, EC 5.3.1.28). Catalysed by D-sedoheptulose 7-phosphate isomerase: RAN89_01260, RAN89_05870.
2) D-glycero-beta-D-manno-Heptose 7-phosphate => D-glycero-beta-D-manno-Heptose 1,7-bisphosphate. ATP + D-glycero-beta-D-manno-Heptose 7-phosphate <=> ADP + D-glycero-beta-D-manno-Heptose 1,7-bisphosphate (R05646, EC 2.7.1.167). Catalysed by D-glycero-beta-D-manno-heptose-7-phosphate kinase: rfaE1 (RAN89_09365).
3) D-glycero-beta-D-manno-Heptose 1,7-bisphosphate => D-glycero-beta-D-manno-Heptose 1-phosphate. D-glycero-beta-D-manno-Heptose 1,7-bisphosphate + H2O <=> D-glycero-beta-D-manno-Heptose 1-phosphate + Orthophosphate (R05647, EC 3.1.3.82). Catalysed by D-glycero-D-manno-heptose 1,7-bisphosphate phosphatase: gmhB (RAN89_18550).
4) D-glycero-beta-D-manno-Heptose 1-phosphate => ADP-D-glycero-beta-D-manno-heptose. ATP + D-glycero-beta-D-manno-Heptose 1-phosphate <=> Diphosphate + ADP-D-glycero-beta-D-manno-heptose (R05644, EC 2.7.7.70). Catalysed by D-glycero-beta-D-manno-heptose 1-phosphate adenylyltransferase: rfaE2 (RAN89_03910).
5) ADP-D-glycero-beta-D-manno-heptose <=> ADP-L-glycero-beta-D-manno-heptose (R05176, EC 5.1.3.20). Catalysed by ADP-L-glycero-D-manno-heptose 6-epimerase: rfaD (RAN89_09360).

CMP-KDO biosynthesis, ribulose-5P => CMP-KDO (module M00063, complete in this genome)
1) D-Ribulose 5-phosphate <=> D-Arabinose 5-phosphate. D-Arabinose 5-phosphate <=> D-Ribulose 5-phosphate (R01530, EC 5.3.1.13). Catalysed by arabinose-5-phosphate isomerase: RAN89_03215.
2) D-Arabinose 5-phosphate => 3-Deoxy-D-manno-octulosonate 8-phosphate. 3-Deoxy-D-manno-octulosonate 8-phosphate + Orthophosphate <=> Phosphoenolpyruvate + D-Arabinose 5-phosphate + H2O (R03254, EC 2.5.1.55). Catalysed by 2-dehydro-3-deoxyphosphooctonate aldolase (KDO 8-P synthase): kdsA (RAN89_15380).
3) 3-Deoxy-D-manno-octulosonate 8-phosphate => 3-Deoxy-D-manno-octulosonate. 3-Deoxy-D-manno-octulosonate 8-phosphate + H2O <=> 3-Deoxy-D-manno-octulosonate + Orthophosphate (R03350, EC 3.1.3.45). Catalysed by 3-deoxy-D-manno-octulosonate 8-phosphate phosphatase (KDO 8-P phosphatase): RAN89_03220.
4) 3-Deoxy-D-manno-octulosonate => CMP-3-deoxy-D-manno-octulosonate. CTP + 3-Deoxy-D-manno-octulosonate <=> Diphosphate + CMP-3-deoxy-D-manno-octulosonate (R03351, EC 2.7.7.38). Catalysed by 3-deoxy-manno-octulosonate cytidylyltransferase (CMP-KDO synthetase): kdsB (RAN89_14175).

dTDP-L-Rha biosynthesis, Glc-1P => dTDP-L-Rha (module M00793, complete in this genome)
1) D-Glucose 1-phosphate => dTDP-glucose. dTTP + D-Glucose 1-phosphate <=> Diphosphate + dTDP-glucose (R02328, EC 2.7.7.24). Catalysed by glucose-1-phosphate thymidylyltransferase: rfbA (RAN89_07370).
2) dTDP-glucose => dTDP-4-oxo-6-deoxy-D-glucose. dTDP-glucose <=> dTDP-4-oxo-6-deoxy-D-glucose + H2O (R06513, EC 4.2.1.46). Catalysed by dTDP-glucose 4,6-dehydratase: rfbB (RAN89_07380).
3) dTDP-4-oxo-6-deoxy-D-glucose <=> dTDP-4-dehydro-beta-L-rhamnose (R06514, EC 5.1.3.13). Catalysed by dTDP-4-dehydrorhamnose 3,5-epimerase: rfbC (RAN89_07365), RAN89_12430.
4) dTDP-4-dehydro-beta-L-rhamnose => dTDP-L-rhamnose. dTDP-L-rhamnose + NADP+ <=> dTDP-4-dehydro-beta-L-rhamnose + NADPH + H+ (R02777, EC 1.1.1.133). Catalysed by dTDP-4-dehydrorhamnose reductase: rfbD (RAN89_07375).

UDP-L-FucNAc biosynthesis, UDP-GlcNAc => UDP-L-FucNAc (module M00923, complete in this genome)
1) UDP-N-acetyl-alpha-D-glucosamine => UDP-2-acetamido-2,6-dideoxy-beta-L-arabino-hexos-4-ulose. UDP-N-acetyl-alpha-D-glucosamine <=> UDP-2-acetamido-2,6-dideoxy-beta-L-arabino-hexos-4-ulose + H2O (R09697, EC 4.2.1.115). Catalysed by UDP-N-acetylglucosamine 4,6-dehydratase: RAN89_05195.
2) UDP-2-acetamido-2,6-dideoxy-beta-L-arabino-hexos-4-ulose <=> UDP-2-acetamido-2,6-dideoxy-beta-L-lyxo-4-hexulose (R12553, EC 1.1.1.367). Catalysed by UDP-2-acetamido-2,6-beta-L-arabino-hexul-4-ose reductase: RAN89_05200.
3) UDP-2-acetamido-2,6-dideoxy-beta-L-lyxo-4-hexulose => UDP-2-acetamido-2,6-dideoxy-beta-L-talose. UDP-2-acetamido-2,6-dideoxy-beta-L-lyxo-4-hexulose + NADPH + H+ <=> UDP-2-acetamido-2,6-dideoxy-beta-L-talose + NADP+ (R12552, EC 1.1.1.367). Catalysed by UDP-2-acetamido-2,6-beta-L-arabino-hexul-4-ose reductase: RAN89_05200.
4) UDP-2-acetamido-2,6-dideoxy-beta-L-talose <=> UDP-N-acetyl-beta-L-fucosamine (R10676, EC 5.1.3.28). Catalysed by UDP-N-acetyl-L-fucosamine synthase: wecB (RAN89_05205).

UDP-QuiNAc biosynthesis, UDP-GlcNAc => UDP-QuiNAc (module M01009, complete in this genome)
1) UDP-N-acetyl-alpha-D-glucosamine => UDP-2-acetamido-4-dehydro-2,6-dideoxyglucose. UDP-N-acetyl-alpha-D-glucosamine <=> UDP-2-acetamido-4-dehydro-2,6-dideoxyglucose + H2O (R10266, EC 4.2.1.135). Catalysed by UDP-N-acetylglucosamine 4,6-dehydratase: RAN89_05230.
2) UDP-2-acetamido-4-dehydro-2,6-dideoxyglucose => UDP-2-acetamido-2,6-dideoxy-alpha-D-glucose. UDP-2-acetamido-4-dehydro-2,6-dideoxyglucose + NADPH + H+ <=> UDP-2-acetamido-2,6-dideoxy-alpha-D-glucose + NADP+ (R12556, EC 1.1.1.426). Catalysed by UDP-N-acetyl-alpha-D-quinovosamine dehydrogenase: RAN89_05215. Alternatively: UDP-2-acetamido-4-dehydro-2,6-dideoxyglucose + NADH + H+ <=> UDP-2-acetamido-2,6-dideoxy-alpha-D-glucose + NAD+ (R12760, EC 1.1.1.426). Catalysed by UDP-N-acetyl-alpha-D-quinovosamine dehydrogenase: RAN89_05215.

GDP-L-Fuc biosynthesis, GDP-Man => GDP-L-Fuc (module M01016, complete in this genome)
1) GDP-mannose => GDP-4-dehydro-6-deoxy-D-mannose. GDP-mannose <=> GDP-4-dehydro-6-deoxy-D-mannose + H2O (R00888, EC 4.2.1.47). Catalysed by GDPmannose 4,6-dehydratase: gmd (RAN89_07465).
2) GDP-4-dehydro-6-deoxy-D-mannose => GDP-L-fucose. GDP-L-fucose + NADP+ <=> GDP-4-dehydro-6-deoxy-D-mannose + NADPH + H+ (R05692, EC 1.1.1.271). Catalysed by GDP-L-fucose synthase: RAN89_07460.

CDP-Abe biosynthesis, Glc-1P => CDP-Abe (module M01030, partly present)
1) D-Glucose 1-phosphate <=> CDP-glucose. CTP + D-Glucose 1-phosphate <=> Diphosphate + CDP-glucose (R00956, EC 2.7.7.33). Catalysed by glucose-1-phosphate cytidylyltransferase: rfbF (RAN89_12440).
2) CDP-glucose => CDP-4-dehydro-6-deoxy-D-glucose. CDP-glucose <=> CDP-4-dehydro-6-deoxy-D-glucose + H2O (R02426, EC 4.2.1.45). Catalysed by CDP-glucose 4,6-dehydratase: rfbG (RAN89_12435).
3) CDP-4-dehydro-6-deoxy-D-glucose => CDP-4-dehydro-3,6-dideoxy-D-glucose. CDP-4-dehydro-3,6-dideoxy-D-glucose + NAD+ + H2O <=> CDP-4-dehydro-6-deoxy-D-glucose + NADH + H+ (R03391, EC 1.17.1.1). Catalysed by CDP-4-dehydro-6-deoxyglucose reductase, E3: RAN89_08505. Alternatively: CDP-4-dehydro-3,6-dideoxy-D-glucose + NADP+ + H2O <=> CDP-4-dehydro-6-deoxy-D-glucose + NADPH + H+ (R03392, EC 1.17.1.1). Catalysed by CDP-4-dehydro-6-deoxyglucose reductase, E3: RAN89_08505.
4) CDP-4-dehydro-3,6-dideoxy-D-glucose => CDP-abequose. Reaction R08711. No gene is listed for this step.

GDP-DDmanHep biosynthesis, sedoheptulose-7P => GDP-DDmanHep (module M01028, partly present)
1) Sedoheptulose 7-phosphate <=> D-glycero-alpha-D-manno-Heptose 7-phosphate (R09769, EC 5.3.1.28). Catalysed by D-sedoheptulose 7-phosphate isomerase: RAN89_01260, RAN89_05870.
2) D-glycero-alpha-D-manno-Heptose 7-phosphate => D-glycero-alpha-D-manno-Heptose 1,7-bisphosphate. Reaction R09770. No gene is listed for this step.
3) D-glycero-alpha-D-manno-Heptose 1,7-bisphosphate => D-glycero-alpha-D-manno-Heptose 1-phosphate. D-glycero-alpha-D-manno-Heptose 1,7-bisphosphate + H2O <=> D-glycero-alpha-D-manno-Heptose 1-phosphate + Orthophosphate (R09771, EC 3.1.3.83). Catalysed by D-glycero-D-manno-heptose 1,7-bisphosphate phosphatase: gmhB.
4) D-glycero-alpha-D-manno-Heptose 1-phosphate => GDP-D-glycero-alpha-D-manno-heptose. Reaction R09772. No gene is listed for this step.

Further reactions
  UDP-glucose => UDP-glucuronate. UDP-glucose + H2O + 2 NAD+ <=> UDP-glucuronate + 2 NADH + 2 H+ (R00286, EC 1.1.1.22). Catalysed by UDPglucose 6-dehydrogenase: RAN89_07400, RAN89_12475.
  D-Mannose 1-phosphate <=> GDP-mannose. GTP + D-Mannose 1-phosphate <=> Diphosphate + GDP-mannose (R00885, EC 2.7.7.13). Catalysed by mannose-1-phosphate guanylyltransferase / mannose-6-phosphate isomerase: RAN89_07525.
  D-Glucose 1-phosphate <=> UDP-glucose. UTP + D-Glucose 1-phosphate <=> Diphosphate + UDP-glucose (R00289, EC 2.7.7.9). Catalysed by UTP---glucose-1-phosphate uridylyltransferase: RAN89_07520.
  N-Acetyl-alpha-D-glucosamine 1-phosphate => UDP-N-acetyl-alpha-D-glucosamine. UTP + N-Acetyl-alpha-D-glucosamine 1-phosphate <=> Diphosphate + UDP-N-acetyl-alpha-D-glucosamine (R00416, EC 2.7.7.23). Catalysed by bifunctional UDP-N-acetylglucosamine pyrophosphorylase / glucosamine-1-phosphate N-acetyltransferase: glmU (RAN89_17985).

Modules complete in this genome
  CMP-KDO biosynthesis, ribulose-5P => CMP-KDO (M00063)
  ADP-LDmanHep biosynthesis, sedoheptulose-7P => ADP-LDmanHep (M00064)
  dTDP-L-Rha biosynthesis, Glc-1P => dTDP-L-Rha (M00793)
  UDP-L-FucNAc biosynthesis, UDP-GlcNAc => UDP-L-FucNAc (M00923)
  GDP-L-Fuc biosynthesis, GDP-Man => GDP-L-Fuc (M01016)
  UDP-QuiNAc biosynthesis, UDP-GlcNAc => UDP-QuiNAc (M01009)
